Organism: Mus musculus (translated from human by orthology)

Regulation collected from pathway and interaction resources:
- Binding partners, no direction known: Sgta [HuRI, IntAct, SPIKE; PMID 16189514, 25416956, 32296183]; Ubqln1 [HuRI, IntAct; PMID 16713569, 25416956, 32296183]

Target: Zg16
Identifier: Q8K0C5
Protein name: Zymogen granule membrane protein 16